# Pentose phosphate pathway - Streptomyces ambofaciens
KEGG pathway samb00030
Organism: Streptomyces ambofaciens (Prokaryotes > Bacteria > Actinomycetota > Streptomyces)
Projected from a reference pathway through KEGG orthologs, so not all of it need apply to this organism.
Class: Metabolism > Carbohydrate metabolism

Pentose phosphate pathway (Pentose phosphate cycle) (module M00004, complete in this genome)
1. beta-D-Glucose 6-phosphate => D-Glucono-1,5-lactone 6-phosphate. beta-D-Glucose 6-phosphate + NADP+ <=> D-Glucono-1,5-lactone 6-phosphate + NADPH + H+ (R02736, EC 1.1.1.363, 1.1.1.49). Catalysed by glucose-6-phosphate 1-dehydrogenase: zwf (SAM23877_2007), zwf (SAM23877_6320). Alternatively: beta-D-Glucose 6-phosphate + NAD+ <=> D-Glucono-1,5-lactone 6-phosphate + NADH + H+ (R10907, EC 1.1.1.363). Catalysed by glucose-6-phosphate 1-dehydrogenase: zwf.
2. D-Glucono-1,5-lactone 6-phosphate => 6-Phospho-D-gluconate. D-Glucono-1,5-lactone 6-phosphate + H2O <=> 6-Phospho-D-gluconate (R02035, EC 3.1.1.31). Catalysed by 6-phosphogluconolactonase: pgl (SAM23877_2009); 6-phosphogluconolactonase: SAM23877_6722.
3. 6-Phospho-D-gluconate => D-Ribulose 5-phosphate. 6-Phospho-D-gluconate + NADP+ <=> D-Ribulose 5-phosphate + CO2 + NADPH + H+ (R01528, EC 1.1.1.44). Catalysed by 6-phosphogluconate dehydrogenase: gnd (SAM23877_6579), yqeC (SAM23877_6317), yqeC (SAM23877_3781). Alternatively: 6-Phospho-D-gluconate + NAD+ <=> D-Ribulose 5-phosphate + CO2 + NADH + H+ (R10221, EC 1.1.1.343). Catalysed by 6-phosphogluconate dehydrogenase: gnd, yqeC.
4. D-Ribulose 5-phosphate <=> D-Xylulose 5-phosphate (R01529, EC 5.1.3.1). Catalysed by ribulose-phosphate 3-epimerase: rpe (SAM23877_1523).
5. From the product of step 3: D-Ribulose 5-phosphate <=> D-Ribose 5-phosphate. D-Ribose 5-phosphate <=> D-Ribulose 5-phosphate (R01056, EC 5.3.1.6). Catalysed by ribose 5-phosphate isomerase B: rpiB (SAM23877_2677).
6. D-Ribose 5-phosphate + D-Xylulose 5-phosphate <=> Sedoheptulose 7-phosphate + D-Glyceraldehyde 3-phosphate. Sedoheptulose 7-phosphate + D-Glyceraldehyde 3-phosphate <=> D-Ribose 5-phosphate + D-Xylulose 5-phosphate (R01641, EC 2.2.1.1). Catalysed by transketolase: SAM23877_6201, tkt (SAM23877_2005), tkt (SAM23877_6322).
7. Sedoheptulose 7-phosphate + D-Glyceraldehyde 3-phosphate <=> D-Erythrose 4-phosphate + D-Fructose 6-phosphate (R08575, EC 2.2.1.2). Catalysed by transaldolase: tal (SAM23877_2006), tal (SAM23877_6321).
8. D-Erythrose 4-phosphate + D-Xylulose 5-phosphate <=> D-Fructose 6-phosphate + D-Glyceraldehyde 3-phosphate. D-Fructose 6-phosphate + D-Glyceraldehyde 3-phosphate <=> D-Erythrose 4-phosphate + D-Xylulose 5-phosphate (R01067, EC 2.2.1.1). Catalysed by transketolase: SAM23877_6201, tkt.
9. D-Fructose 6-phosphate <=> alpha-D-Glucose 6-phosphate. alpha-D-Glucose 6-phosphate <=> D-Fructose 6-phosphate (R13199, EC 5.3.1.9). Catalysed by glucose-6-phosphate isomerase: pgi (SAM23877_2018), pgi (SAM23877_6318).
10. alpha-D-Glucose 6-phosphate <=> beta-D-Glucose 6-phosphate (R02739, EC 5.3.1.9). Catalysed by glucose-6-phosphate isomerase: pgi.

Formaldehyde assimilation, ribulose monophosphate pathway (module M00345, partly present)
1. D-Ribulose 5-phosphate + Formaldehyde <=> D-arabino-Hex-3-ulose 6-phosphate. Reaction R05338. No gene is listed for this step.
2. D-arabino-Hex-3-ulose 6-phosphate <=> D-Fructose 6-phosphate (R05339, EC 5.3.1.27). Catalysed by 6-phospho-3-hexuloisomerase: rmpB (SAM23877_0308).
3. D-Fructose 6-phosphate => D-Fructose 1,6-bisphosphate. ATP + D-Fructose 6-phosphate <=> ADP + D-Fructose 1,6-bisphosphate (R00756, EC 2.7.1.11). Catalysed by ATP-dependent phosphofructokinase / diphosphate-dependent phosphofructokinase: pfkA (SAM23877_5170), pfkA (SAM23877_2215), pfkA (SAM23877_1294).
4. D-Fructose 1,6-bisphosphate <=> D-Glyceraldehyde 3-phosphate. D-Fructose 1,6-bisphosphate <=> Glycerone phosphate + D-Glyceraldehyde 3-phosphate (R01068, EC 4.1.2.13). Catalysed by fructose-bisphosphate aldolase, class II: SAM23877_1132, fba (SAM23877_3969).

Further reactions
  2-Dehydro-3-deoxy-6-phospho-D-gluconate <=> D-Glyceraldehyde 3-phosphate + Pyruvate (R05605, EC 4.1.2.14). Catalysed by 2-dehydro-3-deoxyphosphogluconate aldolase / (4S)-4-hydroxy-2-oxoglutarate aldolase: SAM23877_6551, eda (SAM23877_2373).
  D-Ribose 5-phosphate <=> 5-Phospho-alpha-D-ribose 1-diphosphate. ATP + D-Ribose 5-phosphate <=> AMP + 5-Phospho-alpha-D-ribose 1-diphosphate (R01049, EC 2.7.6.1). Catalysed by ribose-phosphate pyrophosphokinase: SAM23877_6738, prsA (SAM23877_3172).
  2-Dehydro-3-deoxy-D-gluconate => 2-Dehydro-3-deoxy-6-phospho-D-gluconate. ATP + 2-Dehydro-3-deoxy-D-gluconate <=> ADP + 2-Dehydro-3-deoxy-6-phospho-D-gluconate (R01541, EC 2.7.1.45). Catalysed by 2-dehydro-3-deoxygluconokinase: kdgK (SAM23877_6550), kdgK (SAM23877_4800).
  D-Xylulose 5-phosphate => D-Glyceraldehyde 3-phosphate. D-Xylulose 5-phosphate + Orthophosphate <=> Acetyl phosphate + D-Glyceraldehyde 3-phosphate + H2O (R01621, EC 4.1.2.9). Catalysed by xylulose-5-phosphate/fructose-6-phosphate phosphoketolase: SAM23877_6911.
  D-Fructose 6-phosphate <=> D-Fructose 1,6-bisphosphate. Diphosphate + D-Fructose 6-phosphate <=> Orthophosphate + D-Fructose 1,6-bisphosphate (R00764, EC 2.7.1.90). Catalysed by ATP-dependent phosphofructokinase / diphosphate-dependent phosphofructokinase: pfkA.
  D-Fructose 1,6-bisphosphate => D-Fructose 6-phosphate. D-Fructose 1,6-bisphosphate + H2O <=> D-Fructose 6-phosphate + Orthophosphate (R00762, EC 3.1.3.11). Catalysed by fructose-1,6-bisphosphatase II: glpX (SAM23877_4848).
  alpha-D-Glucose 6-phosphate <=> beta-D-Fructose 6-phosphate (R02740, EC 5.3.1.9). Catalysed by glucose-6-phosphate isomerase: pgi.
  D-Gluconic acid => 6-Phospho-D-gluconate. ATP + D-Gluconic acid <=> ADP + 6-Phospho-D-gluconate (R01737, EC 2.7.1.12). Catalysed by gluconokinase: idnK (SAM23877_1738).
  D-Glucono-1,5-lactone => D-Gluconic acid. D-Glucono-1,5-lactone + H2O <=> D-Gluconic acid (R01519, EC 3.1.1.17). Catalysed by gluconolactonase: SAM23877_7015.
  D-Ribose <=> D-Ribose 5-phosphate. ATP + D-Ribose <=> ADP + D-Ribose 5-phosphate (R01051, EC 2.7.1.15). Catalysed by ribokinase: rbsK (SAM23877_2773).
  alpha-D-Ribose 1-phosphate <=> D-Ribose 5-phosphate (R01057, EC 5.4.2.2). Catalysed by phosphoglucomutase: pgm (SAM23877_0763).
  2-Deoxy-D-ribose 5-phosphate <=> D-Glyceraldehyde 3-phosphate. 2-Deoxy-D-ribose 5-phosphate <=> D-Glyceraldehyde 3-phosphate + Acetaldehyde (R01066, EC 4.1.2.4). Catalysed by deoxyribose-phosphate aldolase: SAM23877_4733.
  Deoxyribose <=> 2-Deoxy-D-ribose 5-phosphate. 2-Deoxy-D-ribose 5-phosphate + ADP <=> Deoxyribose + ATP (R02750, EC 2.7.1.15). Catalysed by ribokinase: rbsK.

Modules complete in this genome
  Pentose phosphate pathway (Pentose phosphate cycle) (M00004)
  PRPP biosynthesis, ribose-5P => PRPP (M00005)
  Pentose phosphate pathway, oxidative phase, glucose-6P => ribulose-5P (M00006)
  Pentose phosphate pathway, non-oxidative phase, fructose-6P => ribose-5P (M00007)
